A KEGG organism pathway
Organism: Candidatus Amoebophilus asiaticus (Prokaryotes > Bacteria > Bacteroidota > Amoebophilus)
Derived from the reference map by orthology, which does not show that the pathway is active here.

[Reactions]
* Pyruvate => (S)-2-Acetolactate. (S)-2-Acetolactate + CO2 <=> 2 Pyruvate (R00226, EC 2.2.1.6). Catalysed by acetolactate synthase I/II/III large subunit: Aasi_0114.
* Crotonoyl-CoA <=> (S)-3-Hydroxybutanoyl-CoA. (S)-3-Hydroxybutanoyl-CoA <=> Crotonoyl-CoA + H2O (R03026, EC 4.2.1.150). Catalysed by short-chain-enoyl-CoA hydratase: Aasi_0328.

The pathway described above: Butanoate metabolism - Candidatus Amoebophilus asiaticus
KEGG pathway aas00650
Class: Metabolism > Carbohydrate metabolism
